Organism: Punica granatum
Source: MapMan bin assignment (PLAZA 5.0)

Molybdopterin sulfurase (1):
PGR102G1747

MapMan bin: Coenzyme metabolism > molybdenum cofactor biosynthesis > modification
Identifier: 7.1.4
Parent bin: Coenzyme metabolism > molybdenum cofactor biosynthesis
Child terms with annotated genes: Coenzyme metabolism > molybdenum cofactor biosynthesis > modification > molybdopterin sulfurase (ABA3) (1)
